Organism: Arabidopsis thaliana
Source: MapMan bin assignment (PLAZA 5.0)

Beta-1,3-galactosyltransferase (11):
AT1G05170, AT1G11730, AT1G32930, AT1G33430, AT1G53290, AT1G77810, AT2G26100, AT2G32430, AT3G14960, AT4G26940, DD46

Beta-1,6-galactosyltransferase (1):
AT1G08280

Beta-1,6-glucuronosyltransferase (3):
- AT2G37585 (Core-2/I-branching beta-1,6-N-acetylglucosaminyltransferase family protein)
- AT5G39990 (Core-2/I-branching beta-1,6-N-acetylglucosaminyltransferase family protein)
- AT5G15050 (Core-2/I-branching beta-1,6-N-acetylglucosaminyltransferase family protein)

Beta-1,3-arabinofuranosyltransferase (1):
- AT1G70630 (Nucleotide-diphospho-sugar transferase family protein)

MapMan bin: Cell wall organisation > hemicellulose > arabinogalactan > biosynthesis
Identifier: 21.2.5.1
Parent bin: Cell wall organisation > hemicellulose > arabinogalactan
Child terms with annotated genes: Cell wall organisation > hemicellulose > arabinogalactan > biosynthesis > beta-1,3-galactosyltransferase (11); Cell wall organisation > hemicellulose > arabinogalactan > biosynthesis > beta-1,6-galactosyltransferase (1); Cell wall organisation > hemicellulose > arabinogalactan > biosynthesis > beta-1,6-glucuronosyltransferase (3); Cell wall organisation > hemicellulose > arabinogalactan > biosynthesis > beta-1,3-arabinofuranosyltransferase (RAY) (1)
